Cell cycle organisation > mitosis and meiosis > meiotic recombination > meiotic crossover > class I interference-sensitive crossover pathway > pachytene checkpoint protein (PCH2/CRC1)
Lonicera japonica, MapMan bin assignment (PLAZA 5.0)

Identifier: 13.3.5.5.1.7
Parent bin: Cell cycle organisation > mitosis and meiosis > meiotic recombination > meiotic crossover > class I interference-sensitive crossover pathway

Genes assigned to this bin (1):
- Lj5C130T5
